Organism: Aegilops tauschii
Source: MapMan bin assignment (PLAZA 5.0)

Pattern-triggered immunity (PTI) network (21):
AET1Gv20362400, AET1Gv20521600, AET2Gv20089900, AET2Gv20151200, AET2Gv20234000, AET2Gv20378800, AET2Gv20646200, AET2Gv21017500, AET2Gv21160700, AET3Gv20402800, AET3Gv21029600, AET4Gv20774400, AET4Gv20776100, AET5Gv20801500, AET5Gv21111100, AET6Gv20511700, AET6Gv20961300, AET6Gv21010100, AET7Gv20648100, AET7Gv20717400, AET7Gv21047900

Effector-triggered immunity (ETI) network (12):
AET1Gv20959000, AET2Gv20373700, AET2Gv20635000, AET2Gv20917600, AET2Gv21187200, AET2Gv21187400, AET3Gv20798700, AET4Gv20206500, AET5Gv20493800, AET5Gv21190400, AET7Gv20137800, AET7Gv20631800

Defense mechanisms (66):
AET0Gv20048800, AET1Gv20030600, AET1Gv20031900, AET1Gv20032400, AET1Gv20033000, AET1Gv20033500, AET1Gv20128600, AET1Gv20128700, AET1Gv20128900, AET1Gv20487800, AET1Gv20709800, AET1Gv20729900, AET1Gv20732200, AET1Gv20915400, AET1Gv21017200, AET2Gv20080300, AET2Gv20195300, AET2Gv20419200, AET2Gv20708900, AET2Gv20846700, AET2Gv21037600, AET3Gv20082300, AET3Gv20232400, AET3Gv20232700, AET3Gv20304400,
AET3Gv20431600, AET3Gv20757200, AET3Gv20758100, AET3Gv20784500, AET3Gv20980300, AET3Gv20980400, AET3Gv20981100, AET3Gv21017300, AET3Gv21017400, AET3Gv21017800, AET3Gv21018000, AET4Gv20469700, AET4Gv20469800, AET4Gv20490700, AET4Gv20720700, AET4Gv20768300, AET4Gv20768500, AET4Gv20768600, AET5Gv20244400, AET5Gv20245200, AET5Gv20250900, AET5Gv20625200, AET5Gv20644800, AET5Gv20645100, AET5Gv20645300,
AET5Gv20645500, AET5Gv20755400, AET5Gv20953100, AET5Gv20953500, AET5Gv21119600, AET6Gv20193500, AET6Gv20239300, AET6Gv20389200, AET6Gv20563000, AET6Gv20741000, AET6Gv20823700, AET6Gv20823800, AET6Gv20931100, AET7Gv20472300, AET7Gv20472400, AET7Gv20503300

MapMan bin: External stimuli response > pathogen
Identifier: 26.9
Parent bin: External stimuli response
Child terms with annotated genes: External stimuli response > pathogen > pattern-triggered immunity (PTI) network (21); External stimuli response > pathogen > effector-triggered immunity (ETI) network (12); External stimuli response > pathogen > defense mechanisms (66)
